BUB1B
Organism: Homo sapiens
Evidence: text mining, prediction, high-throughput screens or automatic expansion of pathway diagrams; not curated as such by hand
Identifier: O60566
Protein name: Mitotic checkpoint serine/threonine-protein kinase BUB1 beta

Text-mined or predicted regulation:
1. MYC (Myc proto-oncogene protein) induces transcription of BUB1B [GEREDB; PMID 17297307]
2. Transcription factors without a cited paper, each regulates transcription of BUB1B: CEBPA, EGR1, ETS1, SPI1, TFAP2C [PAZAR, DoRothEA confidence D]; E2F4 [ENCODE-proximal, PAZAR, DoRothEA confidence D]; GLYR1 [ReMap, DoRothEA confidence D]; MYB [ARACNe-GTEx, RegNetwork, TRED, DoRothEA confidence D]; POU2F1, SP1 [RegNetwork, TRED, DoRothEA confidence D]; SIX5 [ENCODE-proximal]; THAP11 [HOCOMOCO, ReMap, DoRothEA confidence C]
3. Phosphorylation at Thr608 by BUB1B [RLIMS-P; PMID 22801780]
4. Phosphorylation at Thr620 by PLK1 [RLIMS-P; PMID 17785528]
5. Phosphorylation at Ser670 by PLK1 [RLIMS-P; PMID 19015317]